Organism: Turnix velox. Proteins placed by automatic annotation (unreviewed entries).

Sub-pathway: CTP from UDP
Step 2 of 2: CTP synthase (glutamine hydrolyzing) (EC 6.3.4.2). Genes: Ctps2 (TURVEL_R11108, A0A7L3LFC2)
  UTP + L-glutamine + ATP + H2O = CTP + L-glutamate + ADP + phosphate + 2 H(+) [RHEA:26426]

Pathway: CTP biosynthesis via de novo pathway (pyrimidine metabolism) in Turnix velox.
